A KEGG organism pathway
Organism: Synechococcus elongatus PCC 7942 = FACHB-805 (Prokaryotes > Bacteria > Cyanobacteriota > Synechococcus)
The steps and any description are KEGG's general ones. This genome's genes are matched to them by orthology.

Reaction sequence 1
Step 1: L-Aspartate => 4-Phospho-L-aspartate. ATP + L-Aspartate <=> ADP + 4-Phospho-L-aspartate (R00480, EC 2.7.2.4). Catalysed by aspartate kinase: Synpcc7942_1001.
Step 2: 4-Phospho-L-aspartate => L-Aspartate 4-semialdehyde. L-Aspartate 4-semialdehyde + Orthophosphate + NADP+ <=> 4-Phospho-L-aspartate + NADPH + H+ (R02291, EC 1.2.1.11). Catalysed by aspartate-semialdehyde dehydrogenase: Synpcc7942_1848.
Step 3: L-Aspartate 4-semialdehyde => (2S,4S)-4-Hydroxy-2,3,4,5-tetrahydrodipicolinate. L-Aspartate 4-semialdehyde + Pyruvate <=> (2S,4S)-4-Hydroxy-2,3,4,5-tetrahydrodipicolinate + H2O (R10147, EC 4.3.3.7). Catalysed by 4-hydroxy-tetrahydrodipicolinate synthase: Synpcc7942_1847.
Step 4: (2S,4S)-4-Hydroxy-2,3,4,5-tetrahydrodipicolinate => 2,3,4,5-Tetrahydrodipicolinate. 2,3,4,5-Tetrahydrodipicolinate + NAD+ + H2O <=> (2S,4S)-4-Hydroxy-2,3,4,5-tetrahydrodipicolinate + NADH + H+ (R04198, EC 1.17.1.8). Catalysed by 4-hydroxy-tetrahydrodipicolinate reductase: Synpcc7942_2136. Alternatively: 2,3,4,5-Tetrahydrodipicolinate + NADP+ + H2O <=> (2S,4S)-4-Hydroxy-2,3,4,5-tetrahydrodipicolinate + NADPH + H+ (R04199, EC 1.17.1.8). Catalysed by 4-hydroxy-tetrahydrodipicolinate reductase: Synpcc7942_2136.
Step 5: 2,3,4,5-Tetrahydrodipicolinate <=> LL-2,6-Diaminoheptanedioate. LL-2,6-Diaminoheptanedioate + 2-Oxoglutarate <=> 2,3,4,5-Tetrahydrodipicolinate + L-Glutamate + H2O (R07613, EC 2.6.1.83). Catalysed by LL-diaminopimelate aminotransferase: Synpcc7942_0853.
Step 6: LL-2,6-Diaminoheptanedioate <=> meso-2,6-Diaminoheptanedioate (R02735, EC 5.1.1.7). Catalysed by diaminopimelate epimerase: Synpcc7942_1927.
Step 7: meso-2,6-Diaminoheptanedioate => L-Lysine. meso-2,6-Diaminoheptanedioate <=> L-Lysine + CO2 (R00451, EC 4.1.1.20). Catalysed by diaminopimelate decarboxylase: Synpcc7942_0262.

Further reactions
N-Succinyl-2-L-amino-6-oxoheptanedioate <=> N-Succinyl-LL-2,6-diaminoheptanedioate. N-Succinyl-LL-2,6-diaminoheptanedioate + 2-Oxoglutarate <=> N-Succinyl-2-L-amino-6-oxoheptanedioate + L-Glutamate (R04475, EC 2.6.1.17). Catalysed by acetylornithine/N-succinyldiaminopimelate aminotransferase: Synpcc7942_0943.
meso-2,6-Diaminoheptanedioate => UDP-N-acetylmuramoyl-L-alanyl-gamma-D-glutamyl-meso-2,6-diaminopimelate. ATP + UDP-N-acetylmuramoyl-L-alanyl-D-glutamate + meso-2,6-Diaminoheptanedioate <=> ADP + Orthophosphate + UDP-N-acetylmuramoyl-L-alanyl-gamma-D-glutamyl-meso-2,6-diaminopimelate (R02788, EC 6.3.2.13). Catalysed by UDP-N-acetylmuramoyl-L-alanyl-D-glutamate--2,6-diaminopimelate ligase: Synpcc7942_1484.
UDP-N-acetylmuramoyl-L-alanyl-gamma-D-glutamyl-meso-2,6-diaminopimelate => UDP-N-acetylmuramoyl-L-alanyl-D-glutamyl-6-carboxy-L-lysyl-D-alanyl-D-alanine. ATP + UDP-N-acetylmuramoyl-L-alanyl-gamma-D-glutamyl-meso-2,6-diaminopimelate + D-Alanyl-D-alanine <=> ADP + Orthophosphate + UDP-N-acetylmuramoyl-L-alanyl-D-glutamyl-6-carboxy-L-lysyl-D-alanyl-D-alanine (R04617, EC 6.3.2.10). Catalysed by UDP-N-acetylmuramoyl-tripeptide--D-alanyl-D-alanine ligase: Synpcc7942_1841.
L-Homoserine <=> L-Aspartate 4-semialdehyde. L-Homoserine + NAD+ <=> L-Aspartate 4-semialdehyde + NADH + H+ (R01773, EC 1.1.1.3). Catalysed by homoserine dehydrogenase: Synpcc7942_2090.
L-Homoserine <=> L-Aspartate 4-semialdehyde. L-Homoserine + NADP+ <=> L-Aspartate 4-semialdehyde + NADPH + H+ (R01775, EC 1.1.1.3). Catalysed by homoserine dehydrogenase: Synpcc7942_2090.

The pathway described above: Lysine biosynthesis - Synechococcus elongatus PCC 7942 = FACHB-805
KEGG pathway syf00300
Class: Metabolism > Amino acid metabolism

Modules complete in this genome
Lysine biosynthesis, DAP aminotransferase pathway, aspartate => lysine (M00527)
